Coenzyme metabolism > tetrahydrofolate metabolism > gamma-glutamyl hydrolase (GGH)
Salvia bowleyana, MapMan bin assignment (PLAZA 5.0)

Identifier: 7.5.8
Parent bin: Coenzyme metabolism > tetrahydrofolate metabolism

Genes assigned to this bin (3):
- SalBow7G3364
- SalBow7G2473
- SalBow7G4576
